L-homocysteine biosynthesis in Fuscibacter oryzae

Class: Amino-acid biosynthesis. Proteins placed by automatic annotation (unreviewed entries).

Sub-pathway: L-homocysteine from S-adenosyl-L-homocysteine
Step 1 of 1: adenosylhomocysteinase (EC 3.13.2.1). Genes: ahcY (JI744_13055, A0A8J7MT14)
  S-adenosyl-L-homocysteine + H2O = L-homocysteine + adenosine [RHEA:21708]
